Complex: Predicted complex ADCK2-LRRC8A-LRRC8B-LRRC8C and others
Organism: Homo sapiens
Complex Portal accession: CPX-16958

Components:
1. NPEPPS (Puromycin-sensitive aminopeptidase, UniProt P55786)
2. TMEM164 (Transmembrane protein 164, UniProt Q5U3C3)
3. LRRC8B (Volume-regulated anion channel subunit LRRC8B, UniProt Q6P9F7)
4. LRRC8D (Volume-regulated anion channel subunit LRRC8D, UniProt Q7L1W4)
5. ADCK2 (Uncharacterized aarF domain-containing protein kinase 2, UniProt Q7Z695)
6. TMEM179B (Transmembrane protein 179B, UniProt Q7Z7N9)
7. LRRC8A (Volume-regulated anion channel subunit LRRC8A, UniProt Q8IWT6)
8. LRRC8C (Volume-regulated anion channel subunit LRRC8C, UniProt Q8TDW0)

hu.MAP: huMAP3_09876.1
Evidence: machine learning method evidence used in automatic assertion (ECO:0008004)